# Selenocompound metabolism - Brachybacterium avium
KEGG pathway brv00450
Organism: Brachybacterium avium (Prokaryotes > Bacteria > Actinomycetota > Brachybacterium)
The steps and any description are KEGG's general ones. This genome's genes are matched to them by orthology.
Only part of this genome's gene assignments is listed here.
Class: Metabolism > Metabolism of other amino acids

[Reactions]
* Hydrogen selenide => Selenophosphoric acid. ATP + Hydrogen selenide + H2O <=> AMP + Selenophosphoric acid + Orthophosphate (R03595, EC 2.7.9.3). Catalysed by selenide, water dikinase: selD (CFK39_12830).
* L-Selenocystathionine => Selenohomocysteine. L-Selenocystathionine + H2O <=> Selenohomocysteine + Ammonia + Pyruvate (R04941, EC 4.4.1.13). Catalysed by cysteine-S-conjugate beta-lyase: CFK39_10910.
* Selenite => Hydrogen selenide. Hydrogen selenide + 3 NADP+ + 3 H2O <=> Selenite + 3 NADPH + 5 H+ (R03596, EC 1.8.1.9). Catalysed by thioredoxin reductase (NADPH): trxB (CFK39_08185).
* Methylselenic acid => Methaneselenol. 2 NADPH + 2 H+ + Methylselenic acid <=> 2 NADP+ + 2 H2O + Methaneselenol (R09372, EC 1.8.1.9). Catalysed by thioredoxin reductase (NADPH): trxB.
